Organism: Lactuca sativa
Source: MapMan bin assignment (PLAZA 5.0)

ATP-dependent (4):
Lsat_1_v5_gn_6_7721 Lsat_1_v5_gn_3_107840 Lsat_1_v5_gn_8_9660 Lsat_1_v5_gn_8_88260

Pyrophosphate-dependent (6):
Lsat_1_v5_gn_0_27020, Lsat_1_v5_gn_2_3161, Lsat_1_v5_gn_4_61761, Lsat_1_v5_gn_8_26721, Lsat_1_v5_gn_9_106661, Lsat_1_v5_gn_9_48180

MapMan bin: Cellular respiration > glycolysis > cytosolic glycolysis > phosphofructokinase activities
Identifier: 2.1.1.1
Parent bin: Cellular respiration > glycolysis > cytosolic glycolysis
Child terms with annotated genes: Cellular respiration > glycolysis > cytosolic glycolysis > phosphofructokinase activities > ATP-dependent phosphofructokinase (4); Cellular respiration > glycolysis > cytosolic glycolysis > phosphofructokinase activities > pyrophosphate-dependent phosphofructokinase (6)
